EMBL GEMs Criblamydia sequanensis CRIB 18, a genome-scale metabolic model of Criblamydia sequanensis CRIB 18: subsystems with one or two reactions
The model file names no subsystems; reactions are grouped by the subsystem or pathway that their identifiers have in BiGG, VMH, KEGG or MetaCyc, so a group may be only a fragment of its pathway.

Ubiquinone and other terpenoid-quinone biosynthesis
1. 2 succinyl 6 hydroxy 2 4 cyclohexadiene 1 carboxylate synthase (2S6HCCi), EC 2.2.1.9, 2.5.1.64, 4.1.1.71
   2-Oxoglutarate + H+ + Isochorismate => 2-Succinyl-6-hydroxy-2,4-cyclohexadiene-1-carboxylate + CO2 + Pyruvate  (cytosol)
   Genes: WP_041017124.1

Nucleotides and nucleic acids
1. 3  nucleotidase  3  AMP (3NUCLE1), EC 3.1.3.6
   H2O + 3'-AMP => Adenosine + Phosphate  (cytosol)
2. Deoxycytidine kinase (ADADir), EC 2.7.1.145, 2.7.1.213, 2.7.1.74
   ATP + Deoxycytidine => ADP + DCMP + H+  (cytosol)

Lipids
1. Acetyl CoA C acyltransferase  decanoyl CoA (ACACT5r_1), EC 2.3.1.16
   Acetyl-CoA + Decanoyl CoA <=> 3-Oxododecanoyl-CoA + CoA  (cytosol)
2. Acyl CoA dehydrogenase  decanoyl CoA (ACOAD4_1), EC 1.1.1, 1.3.99.3
   NAD+ + Decanoyl CoA <=> Trans-Dec-2-enoyl-CoA + H+ + NADH  (cytosol)
   Genes: WP_041018236.1

Carbohydrate Metabolism
1. Acetolactate decarboxylase (ACLDC), EC 4.1.1.5
   (S)-2-Acetolactate + H+ => CO2 + R Acetoin  (cytosol)
   Genes: WP_079977914.1

Fatty Acid Degradation
1. Acyl-CoA dehydrogenase (butanoyl-CoA) (ACOAD1), EC 1.3.99.2
   Crotonoyl-CoA + H+ + NADH => Butanoyl-CoA + NAD+  (cytosol)
   Genes: WP_041018236.1
2. Acyl-CoA dehydrogenase (hexanoyl-CoA) (ACOAD2), EC 1.3.1.44
   H+ + Trans-Hex-2-enoyl-CoA + NADH => Hexanoyl-CoA (n-C6:0CoA) + NAD+  (cytosol)
   Genes: WP_041018236.1

Alternate Carbon, Butanediol Metabolism
1. Acetoin dehydrogenase (ACTD2)
   CoA + NAD+ + R Acetoin => Acetaldehyde + Acetyl-CoA + H+ + NADH  (cytosol)

Nucleotide Metabolism
1. Adenylate kinase (Inorganic triphosphate) (ADK2), EC 2.7.4.3
   AMP + Inorganic triphosphate <=> ADP + Diphosphate  (cytosol)
   Genes: WP_079977949.1
2. CTP synthase  NH3 (CTPS1), EC 6.3.4.2
   ATP + Ammonium + UTP => ADP + CTP + 2 H+ + Phosphate  (cytosol)
   Genes: WP_041017104.1

Nucleotides
1. Adenylate kinase (d form) (ADKd)
   DAMP + DATP <=> 2 DADP  (cytosol)
   Genes: WP_079977949.1
2. Adenylate kinase (CYTK2_1)
   CTP + DCMP <=> CDP + DCDP  (cytosol)

Murein Recycling
1. Murein lytic transglycosylase (murein4p4p) (periplasm) (MLTGY1pp)
   Two linked disacharide tetrapeptide murein units (uncrosslinked, middle of chain) => 2 N-Acetyl-D-glucosamine(anhydrous)N-Acetylmuramyl-tetrapeptide  (periplasm)
   Genes: WP_041018621.1
2. N-Acetyl-D-glucosamine(anhydrous)N-Acetylmuramyl-tetrapeptide amidase (periplasm) (AGM4PApp)
   N-Acetyl-D-glucosamine(anhydrous)N-Acetylmuramyl-tetrapeptide + H2O => L-alanine-D-glutamate-meso-2,6-diaminoheptanedioate-D-alanine + N-Acetyl-D-glucosamine(anhydrous)N-Acetylmuramic acid  (periplasm)

Glycerolipid metabolism
1. Alcohol dehydrogenase  glycerol  NADP (ALCD19y), EC 1.1.1.72
   D-Glyceraldehyde + H+ + NADPH => Glycerol + NADP+  (cytosol)
   Genes: WP_041016525.1 or WP_041018580.1

Redox Metabolism
1. Aldehyde dehydrogenase  formaldehyde  NAD (ALDD1), EC 1.2.1.46
   Formaldehyde + H2O + NAD+ => Formate + 2 H+ + NADH  (cytosol)
   Genes: WP_041018088.1

Starch metabolism
1. Amylose hydrolysis by alpha-1,4-amylase (AMYLe)
   199 H2O + Amylose (n=300 repeat units, alpha-1,4-glc) => 100 D-Glucose + 100 Maltose  (extracellular space)
   Genes: WP_041016796.1

Sulfur metabolism
1. Adenosine 5'-phosphosulfate reductase; (APSR), EC 1.8.4.10
   Adenosine 5'-phosphosulfate + Reduced thioredoxin => AMP + 2 H+ + Sulfite + Oxidized thioredoxin  (cytosol)

Alternate Carbon and Nitrogen source, Amines and Polyamines Metabolism
1. CHOLINE-SULFATASE-RXN (CHOLSH), EC 3.1.6.6
   H2O + Choline sulfate => Choline + H+ + Sulfate  (cytosol)
   Genes: WP_079978005.1

Other Amino Acid Metabolism
1. D amino acid oxidase (DALAOX), EC 1.4.3.3
   D-Alanine + H2O + O2 => Hydrogen peroxide + Ammonium + Pyruvate  (cytosol)
   Genes: WP_041016829.1

Folate biosynthesis
1. Dihydroneopterin aldolase (DHNPA_1)
   Dihydroneopterin => Glycolaldehyde + 2 Amino 4 hydroxy 6 hydroxymethyl 7 8 dihydropteridine  (cytosol)
   Genes: WP_041016511.1
2. Dihydropteroate synthase (DHPS)
   4-Aminobenzoate + 2 Amino 4 hydroxy 6 hydroxymethyl 7 8 dihydropteridine => Dihydropteroate + H2O  (cytosol)
   Genes: WP_041017555.1

Polyprenyl Metabolism
1. Decaprenyl synthase (DPPS), EC 2.5.1.91
   Farnesyl diphosphate + 7 Isopentenyl diphosphate => 7 Diphosphate + All trans Decaprenyl diphosphate  (cytosol)
2. Undecaprenyl-diphosphate synthase (UDPDPS)
   Isopentenyl diphosphate + All trans Decaprenyl diphosphate => Diphosphate + Undecaprenyl diphosphate  (cytosol)
   Genes: WP_041018214.1

Pyrimidine catabolism
1. Dihydrouracil dehydrogenase (NADP) (DURAD), EC 1.3.1.2
   5,6-dihydrouracil + NADP+ <=> H+ + NADPH + Uracil  (cytosol)
   Genes: WP_041016764.1

Fatty acid activation
1. Fatty acid  CoA ligase  hexadecanoate (FACOAL160), EC 6.2.1.3
   ATP + CoA + Hexadecanoate (n-C16:0) => AMP + Palmitoyl-CoA (n-C16:0CoA) + Diphosphate  (cytosol)
   Genes: WP_041017052.1

Methane metabolism
1. Formate dehydrogenase (FDH), EC 1.2.1.2
   Formate + NAD+ => CO2 + NADH  (cytosol)
   Genes: WP_041018387.1

Energy Metabolism
1. Quinon:iron(III) oxidoreductase (FERIRDe)
   2 Fe3+ [extracellular space] + Ubiquinol [cytosol] => 2 Fe2+ [extracellular space] + 2 H+ [extracellular space] + Ubiquinone [cytosol]
2. NADH dehydrogenase (NADHDH)
   3 H+ [cytosol] + NADH [cytosol] + Ubiquinone [cytosol] => NAD+ [cytosol] + 2 H+ [extracellular space] + Ubiquinol [cytosol]
   Genes: WP_041016927.1 or WP_041016928.1 or WP_041018775.1

Carbohydrates and related molecules
1. FORAMD, EC 3.5.1.49
   H2O + Formamide => Formate + Ammonium  (cytosol)
2. Methyl cis aconitase (MCA)
   2-Methylcitrate <=> Methylisocitrate  (cytosol)
   Genes: WP_041018242.1

Central Metabolism
1. Glycerol-3-phosphate dehydrogenase (FAD) (G3PD), EC 1.1.99.5
   FAD + Glycerol 3-phosphate => Dihydroxyacetone phosphate + FADH2  (cytosol)
   Genes: WP_079977948.1
2. Inositol 2-dehydrogenase (INS2D), EC 1.1.1.18
   Myo-Inositol + NAD+ => H+ + NADH + 2-Inosose  (cytosol)
   Genes: WP_079978013.1

Galactose metabolism
1. Galactose 1 phosphate uridylyltransferase (GALT), EC 2.7.7.64
   Alpha-D-Galactose 1-phosphate + H+ + UTP <=> Diphosphate + UDPgalactose  (cytosol)

Glycine, serine and threonine metabolism
1. Glycine-cleavage complex (GCCa), EC 1.4.4.2
   Glycine + H+ + Lipoylprotein => CO2 + S Aminomethyldihydrolipoylprotein  (cytosol)
   Genes: WP_041016379.1 and WP_041016380.1

One carbon pool by folate
1. Glycine cleavage complex (GCCb), EC 2.1.2.10
   5,6,7,8-Tetrahydrofolate + S Aminomethyldihydrolipoylprotein => 5,10-Methylenetetrahydrofolate + Ammonium + Dihydrolipolprotein  (cytosol)
   Genes: WP_041016382.1

Glutamate metabolism
1. Glutamine synthetase (GLNS), EC 6.3.1.2
   ATP + L-Glutamate + Ammonium => ADP + L-Glutamine + H+ + Phosphate  (cytosol)
   Genes: WP_041017041.1
2. Glutamate dehydrogenase  NAD (GLUDxi), EC 1.4.1.4
   L-Glutamate + H2O + NAD+ => 2-Oxoglutarate + H+ + NADH + Ammonium  (cytosol)
   Genes: WP_053331981.1

Glyoxylate and dicarboxylate metabolism
1. Glyoxylate oxidase (GLXO1)
   Glyoxylate + H2O + NAD+ => 2 H+ + NADH + Oxalate  (cytosol)

Glycogen Metabolism
1. Glycogen hydrolysis by samylases (GLYCOe)
   1124 H2O + Glycogen (n=1500 repeat units) (glc alpha 1,4/6 glc) => 750 D-Glucose + 375 Maltose  (extracellular space)
   Genes: WP_041016796.1

Calvin cycle/Pentose phosphate pathway
1. Glyoxalase I; Ni-dependent (GLYOX_1), EC 4.4.1.5
   (R)-S-Lactoylglutathione <=> Reduced glutathione + Methylglyoxal  (cytosol)

Glutathione metabolism
1. Glutathione peridoxase (GTHPi), EC 1.11.1.9
   2 Reduced glutathione + Hydrogen peroxide => Oxidized glutathione + 2 H2O  (cytosol)
   Genes: WP_053331694.1

Butanoate metabolism
1. HCO3 equilibration reaction (HCO3E), EC 4.2.1.1
   CO2 + H2O <=> H+ + Bicarbonate  (cytosol)
   Genes: WP_041017035.1 (can also be spontaneous)

Citrate cycle (TCA cycle)
1. Isocitrate dehydrogenase (NAD) (ICDHx), EC 1.1.1.41
   Isocitrate + NAD+ <=> 2-Oxoglutarate + CO2 + NADH  (cytosol)
   Genes: WP_041017919.1

Channel-type facilitator
1. Potassium transport out via proton antiport (Kt3r)
   Potassium [cytosol] + H+ [extracellular space] => H+ [cytosol] + Potassium [extracellular space]
   Genes: WP_041017511.1 or WP_053331830.1 or WP_053331832.1 or WP_079977992.1

Starch and sucrose metabolism
1. Alpha glucosidase (MALT), EC 3.2.1.20
   H2O + Maltose => 2 D-Glucose  (cytosol)
   Genes: WP_041018505.1

Inositol phosphate metabolism
1. Myo Inositol 1 phosphate synthase (MI1PS), EC 5.5.1.4
   D-Glucose 6-phosphate => 1D-myo-Inositol 1-phosphate  (cytosol)

Sugar Metabolism
1. MOTS
   Maltoheptaose => Maltooligosyltrehalose  (cytosol)
   Genes: WP_079978053.1
2. MOTH
   H2O + Maltooligosyltrehalose => Maltopentaose + Trehalose  (cytosol)

Nicotinate and nicotinamide metabolism
1. NAPRTase (NAPRT), EC 2.4.2.11
   H+ + Nicotinate + 5-Phospho-alpha-D-ribose 1-diphosphate => Nicotinate D-ribonucleotide + Diphosphate  (cytosol)
   Genes: WP_041016575.1

Other
1. Ammomnium proton dissociation (NH3c)
   H+ + Ammonia <=> Ammonium  (cytosol)
   Genes: none (spontaneous)

Biomass and maintenance functions
1. Nucleoside-triphosphatase (ATP) (NTP1), EC 3.6.4.9
   ATP + H2O => ADP + H+ + Phosphate  (cytosol)
   Genes: WP_041018268.1 or WP_053331707.1 or WP_053331940.1
2. ATP maintenance requirement (ATPM), EC 3.6.1.15, 3.6.1.3, 3.6.1.5
   ATP + H2O => ADP + H+ + Phosphate  (cytosol)
   Genes: none (spontaneous)

Nitrite metabolism
1. NTRARz
   Nitrate + Reduced thioredoxin => H2O + Nitrite + Oxidized thioredoxin  (cytosol)
   Genes: WP_041018050.1

Photorespiration/Glyoxylate Degredation
1. Oxalate decarboxylase (OXADC), EC 4.1.1.2
   H+ + Oxalate => CO2 + Formate  (cytosol)
   Genes: WP_041016833.1 or WP_041018786.1

Vitamins and Cofactor Biosynthesis
1. Protoporphyrinogen oxidase (anaerobic, FAD) (PPPGO4)
   3 FAD + Protoporphyrinogen IX => 3 FADH2 + Protoporphyrin  (cytosol)
   Genes: WP_041016406.1

Pentose and glucuronate interconversions
1. RBK Dr (RBK_Dr), EC 2.7.1.16, 2.7.1.47
   ATP + D-Ribulose => ADP + H+ + D-Ribulose 5-phosphate  (cytosol)

Fructose and mannose metabolism
1. D sorbitol dehydrogenase  D fructose producing (SBTD_D2), EC 1.1.1.15
   NAD+ + D-Sorbitol => D-Fructose + H+ + NADH  (cytosol)
   Genes: WP_041018403.1

Secondary transporters
1. D sorbitol transport in via proton symport (SBTt2)
   H+ [extracellular space] + D-Sorbitol [extracellular space] => H+ [cytosol] + D-Sorbitol [cytosol]

Oxidoreduction of electron transfer metabolites
1. Succinyl-coA reductase (NADPH) (SSCOARy), EC 1.2.1.76
   H+ + NADPH + Succinyl-CoA <=> CoA + NADP+ + Succinic semialdehyde  (cytosol)
   Genes: WP_053331883.1

Phosphate and sulfur
1. Sulfite reductase  NADPH2 (SULR_1), EC 1.8.1.2
   4 H+ + 3 NADPH + Sulfite => 3 H2O + Hydrogen sulfide + 3 NADP+  (cytosol)
   Genes: WP_041018315.1

Cofactor and Prosthetic Group Metabolism
1. Hydrogen peroxide reductase (thioredoxin) (THIORDXi), EC 1.11.1.16
   Hydrogen peroxide + Reduced thioredoxin => 2 H2O + Oxidized thioredoxin  (cytosol)
   Genes: WP_041016526.1 and WP_041018769.1

Tryptophan metabolism
1. Tryptophan transaminase (TRPTA), EC 2.6.1.27
   2-Oxoglutarate + L-Tryptophan <=> L-Glutamate + Indolepyruvate  (cytosol)
   Genes: WP_041018433.1 or WP_053331933.1

Aminosugar metabolism
1. UDP-N-acetyl-D-glucosamine 2-epimerase (Hydrolysis) (UAG2EMA), EC 5.1.3.7
   H2O + UDP-N-acetyl-D-glucosamine => N-Acetyl-D-mannosamine + H+ + UDP  (cytosol)
   Genes: WP_041017947.1

UREA CYCLE
1. Urease (UREA), EC 3.5.1.5
   2 H+ + H2O + Urea => CO2 + 2 Ammonium  (cytosol)